A KEGG organism pathway
Organism: Maridesulfovibrio hydrothermalis (Prokaryotes > Bacteria > Thermodesulfobacteriota > Maridesulfovibrio)
Derived from the reference map by orthology, which does not show that the pathway is active here.
Only part of this genome's gene assignments is listed here.

Genes:
- DESAM_20894: Homocysteine S-methyltransferase [K00548; EC 2.1.1.13]
- glyA (DESAM_20245): serine hydroxymethyltransferase [K00600; EC 2.1.2.1]
- glyA (DESAM_22644): serine hydroxymethyltransferase [K00600; EC 2.1.2.1]
- DESAM_20837: 5-formyltetrahydrofolate cyclo-ligase [K01934; EC 6.3.3.2]

The pathway described above: Folate transport and metabolism - Maridesulfovibrio hydrothermalis
KEGG pathway dhy04981
Class: Organismal Systems > Digestive system
